Organism: Alginatibacterium sediminis. Proteins placed by automatic annotation (unreviewed entries).

Sub-pathway: iminoaspartate from L-aspartate (oxidase route)
Step 1 of 1: L-aspartate oxidase (EC 1.4.3.16). Genes: DBZ36_09340 (A0A420ECZ0)
  L-aspartate + O2 = iminosuccinate + H2O2 [RHEA:25876]

Sub-pathway: quinolinate from iminoaspartate
Step 1 of 1: quinolinate synthase (EC 2.5.1.72). Genes: nadA (DBZ36_04310, A0A420EG58)
  iminosuccinate + dihydroxyacetone phosphate = quinolinate + phosphate + 2 H2O + H(+) [RHEA:25888]

Sub-pathway: nicotinate D-ribonucleotide from quinolinate
Step 1 of 1: nicotinate-nucleotide diphosphorylase (carboxylating) (EC 2.4.2.19). Genes: DBZ36_02695 (A0A420EJL9)
  nicotinate beta-D-ribonucleotide + CO2 + diphosphate = quinolinate + 5-phospho-alpha-D-ribose 1-diphosphate + 2 H(+) [RHEA:12733]

Sub-pathway: deamido-NAD(+) from nicotinate D-ribonucleotide
Step 1 of 1: nicotinate-nucleotide adenylyltransferase (EC 2.7.7.18). Genes: nadD (DBZ36_20000, A0A420E5D9)
  nicotinate beta-D-ribonucleotide + ATP + H(+) = deamido-NAD(+) + diphosphate [RHEA:22860]

Sub-pathway: NAD(+) from deamido-NAD(+) (ammonia route)
Step 1 of 1: NAD(+) synthase (EC 6.3.1.5). Genes: nadE (DBZ36_00805, A0A420ENQ2)
  deamido-NAD(+) + NH4(+) + ATP = AMP + diphosphate + NAD(+) + H(+) [RHEA:21188]

Pathway: NAD(+) biosynthesis (cofactor biosynthesis) in Alginatibacterium sediminis.
